One subsystem of EMBL GEMs Mycobacterium conspicuum DSM 44136, a genome-scale metabolic model of Mycobacterium conspicuum DSM 44136: 3 reactions and 5 genes.
The model file names no subsystems; reactions are grouped by the subsystem or pathway that their identifiers have in BiGG, VMH, KEGG or MetaCyc, so a group may be only a fragment of its pathway.

1. L-alanine dehydrogenase, EC 1.4.1.1
   L-Alanine + H2O + NAD+ -> H+ + NADH + Ammonium + Pyruvate  (cytosol)
   Genes: WP_085236000.1

2. Pyridoxal-5-phosphate synthase
   Glyceraldehyde 3-phosphate + L-Glutamine + Alpha-D-Ribose 5-phosphate -> L-Glutamate + H+ + 3 H2O + Phosphate + Pyridoxal 5'-phosphate  (cytosol)
   Genes: WP_085233689.1 and WP_085233691.1

3. Ornithine transacetylase, EC 2.3.1.35
   N2-Acetyl-L-ornithine + L-Glutamate <-> N-Acetyl-L-glutamate + Ornithine  (cytosol)
   Genes: WP_085231523.1 or WP_085234261.1

Subsystem: Amino Acid Metabolism